Guanine degradation in Acetobacter ascendens

Class: Purine metabolism. Proteins placed by automatic annotation (unreviewed entries).

Sub-pathway: xanthine from guanine
Step 1 of 1: guanine deaminase (EC 3.5.4.3). Genes: A4S02_04495 (A0A1D8QUX9)
  guanine + H2O + H(+) = xanthine + NH4(+) [RHEA:14665]
